Tetrahydrofolate biosynthesis in Afifella marina DSM 2698

Class: Cofactor biosynthesis. Proteins placed by automatic annotation (unreviewed entries).

Sub-pathway: 7,8-dihydrofolate from 2-amino-4-hydroxy-6-hydroxymethyl-7,8-dihydropteridine diphosphate and 4-aminobenzoate
Step 1 of 2: dihydropteroate synthase (EC 2.5.1.15). Genes: SAMN03080610_00905 (A0A1G5MLR3)
  (7,8-dihydropterin-6-yl)methyl diphosphate + 4-aminobenzoate = 7,8-dihydropteroate + diphosphate [RHEA:19949]
Step 2 of 2: tetrahydrofolate synthase (EC 6.3.2.17). Genes: SAMN03080610_01860 (A0A1G5NDI6)
  (6S)-5,6,7,8-tetrahydrofolyl-(gamma-L-Glu)(n) + L-glutamate + ATP = (6S)-5,6,7,8-tetrahydrofolyl-(gamma-L-Glu)(n+1) + ADP + phosphate + H(+) [RHEA:10580]

Sub-pathway: 5,6,7,8-tetrahydrofolate from 7,8-dihydrofolate
Step 1 of 1: dihydrofolate reductase (EC 1.5.1.3). Genes: SAMN03080610_01482 (A0A1G5N662)
  (6S)-5,6,7,8-tetrahydrofolate + NADP(+) = 7,8-dihydrofolate + NADPH + H(+) [RHEA:15009]

Not placed at a step:
Other members. Genes: SAMN03080610_00029 (A0A1G5M310)
